# Phenylalanine metabolism - Bacillus anthracis H9401
KEGG pathway bax00360
Organism: Bacillus anthracis H9401 (Prokaryotes > Bacteria > Bacilli > Bacillus)
Derived from the reference map by orthology, which does not show that the pathway is active here.
Class: Metabolism > Amino acid metabolism

Reactions:
  (3S)-3-Hydroxyadipyl-CoA => 3-Oxoadipyl-CoA. (3S)-3-Hydroxyadipyl-CoA + NAD+ <=> 3-Oxoadipyl-CoA + NADH + H+ (R06941, EC 1.1.1.157). Catalysed by 3-hydroxybutyryl-CoA dehydrogenase: H9401_5329.
  Phenylpyruvate <=> L-Phenylalanine. L-Phenylalanine + 2-Oxoglutarate <=> Phenylpyruvate + L-Glutamate (R00694, EC 2.6.1.1, 2.6.1.9). Catalysed by aspartate aminotransferase: H9401_1475; histidinol-phosphate aminotransferase: H9401_1448, H9401_2819.
  Phenylpyruvate => 2-Hydroxyphenylacetate. Phenylpyruvate + Oxygen <=> 2-Hydroxyphenylacetate + CO2 (R01372, EC 1.13.11.27). Catalysed by 4-hydroxyphenylpyruvate dioxygenase: H9401_0227.
  D-Phenylalanine <=> Phenylpyruvate. D-Phenylalanine + 2-Oxoglutarate <=> Phenylpyruvate + D-Glutamate (R01582, EC 2.6.1.21). Catalysed by D-alanine transaminase: H9401_2141, H9401_5215.
  L-Phenylalanine => Phenylpyruvate. L-Phenylalanine + H2O + Oxygen <=> Phenylpyruvate + Ammonia + Hydrogen peroxide (R00689, EC 1.4.3.2). Catalysed by L-amino-acid oxidase: H9401_1822, H9401_1917.
  2-Phenylacetamide => Phenylacetic acid. 2-Phenylacetamide + H2O <=> Phenylacetic acid + Ammonia (R02540, EC 3.5.1.4). Catalysed by amidase: H9401_1819, H9401_1966, H9401_2471.
  L-Phenylalanine => L-Tyrosine. Tetrahydrobiopterin + L-Phenylalanine + Oxygen <=> Dihydrobiopterin + L-Tyrosine + H2O (R01795, EC 1.14.16.1). Catalysed by phenylalanine-4-hydroxylase: H9401_4374.
